MapMan bin: RNA biosynthesis > RNA polymerase II-dependent transcription > transcription co-activation > SAGA complex > SPT recruitment module > component SPT3/TAF13
Species: Secale cereale
Database: MapMan bin assignment (PLAZA 5.0)
Identifier: 15.3.4.3.3.5
Parent bin: RNA biosynthesis > RNA polymerase II-dependent transcription > transcription co-activation > SAGA complex > SPT recruitment module

Genes assigned to this bin (4):
- GWHGASIY001416
- GWHGASIY025509
- GWHGASIY001454
- GWHGASIY001417
